MapMan bin: Cytoskeleton organisation > microtubular network > microtubule Tubulin heterodimer formation > Augmin gamma-Tubulin Ring Complex recruiting complex > component AUG5
Species: Avicennia marina
Database: MapMan bin assignment (PLAZA 5.0)
Identifier: 20.1.2.2.5
Parent bin: Cytoskeleton organisation > microtubular network > microtubule Tubulin heterodimer formation > Augmin gamma-Tubulin Ring Complex recruiting complex

Genes assigned to this bin (1):
- MSTRG.2973
